Central Metabolism in Comamonas serinivorans DSM 26136
Subsystem of EMBL GEMs Comamonas serinivorans DSM 26136, a genome-scale metabolic model of Comamonas serinivorans DSM 26136. It holds 4 reactions and 4 genes.
The model file names no subsystems; reactions are grouped by the subsystem or pathway that their identifiers have in BiGG, VMH, KEGG or MetaCyc, so a group may be only a fragment of its pathway.

reaction | equation | compartment | EC | gene rule | PMID
Glycerol-3-phosphate dehydrogenase (FAD) | Flavin adenine dinucleotide oxidized + Glycerol 3-phosphate → Dihydroxyacetone phosphate + Flavin adenine dinucleotide reduced | cytosol | 1.1.99.5 | WP_087284918.1 | -
Gamma-hydroxybutyrate dehydrogenase (NADPH) | H+ + Nicotinamide adenine dinucleotide phosphate - reduced + Succinic semialdehyde ⇌ Gamma-hydroxybutyrate + Nicotinamide adenine dinucleotide phosphate | cytosol | 1.1.1.-, 1.1.1. | - | -
Inositol 2-dehydrogenase | Myo-Inositol + Nicotinamide adenine dinucleotide → H+ + Nicotinamide adenine dinucleotide - reduced + 2-Inosose | cytosol | 1.1.1.18 | WP_087283103.1 | -
3-oxoacid CoA-transferase (Succinyl-CoA: acetoacetate) | Acetoacetate + Succinyl-CoA → Acetoacetyl-CoA + Succinate | cytosol | 2.8.3.5 | WP_087282237.1 or (WP_087282235.1 and WP_087282237.1) | -

Genes: WP_087284918.1, WP_087283103.1, WP_087282237.1, WP_087282235.1